Lipoprotein biosynthesis (diacylglyceryl transfer) in Pseudomonas helleri

Class: Protein modification. Proteins placed by automatic annotation (unreviewed entries).

Member: phosphatidylglycerol--prolipoprotein diacylglyceryl transferase (EC 2.5.1.145). Genes: lgt (GHO30_11665, A0A7X1WWZ1)
  L-cysteinyl-[prolipoprotein] + a 1,2-diacyl-sn-glycero-3-phospho-(1'-sn-glycerol) = an S-1,2-diacyl-sn-glyceryl-L-cysteinyl-[prolipoprotein] + sn-glycerol 1-phosphate + H(+) [RHEA:56712]
